Carbon fixation in photosynthetic organisms - Candidatus Methylopumilus turicensis
KEGG pathway mbac00710
Organism: Candidatus Methylopumilus turicensis (Prokaryotes > Bacteria > Betaproteobacteria > Methylopumilus)
Derived from the reference map by orthology, which does not show that the pathway is active here.
Class: Metabolism > Energy metabolism

Reductive pentose phosphate cycle (Calvin cycle) (module M00165, partly present)
1) CO2 + D-Ribulose 1,5-bisphosphate => 3-Phospho-D-glycerate. Reaction R00024. No gene is listed for this step.
2) 3-Phospho-D-glycerate => 3-Phospho-D-glyceroyl phosphate. ATP + 3-Phospho-D-glycerate <=> ADP + 3-Phospho-D-glyceroyl phosphate (R01512, EC 2.7.2.3). Catalysed by phosphoglycerate kinase: pgk (BN1209_1511).
3) 3-Phospho-D-glyceroyl phosphate => D-Glyceraldehyde 3-phosphate. D-Glyceraldehyde 3-phosphate + Orthophosphate + NAD+ <=> 3-Phospho-D-glyceroyl phosphate + NADH + H+ (R01061, EC 1.2.1.12). Catalysed by glyceraldehyde 3-phosphate dehydrogenase (phosphorylating): gapA (BN1209_1512).
4) D-Glyceraldehyde 3-phosphate <=> Glycerone phosphate (R01015, EC 5.3.1.1). Catalysed by triosephosphate isomerase (TIM): tpiA (BN1209_1263).
5) D-Glyceraldehyde 3-phosphate + Glycerone phosphate => D-Fructose 1,6-bisphosphate. Reaction R01068. No gene is listed for this step.
6) D-Fructose 1,6-bisphosphate => D-Fructose 6-phosphate. Reaction R00762. No gene is listed for this step.
7) D-Fructose 6-phosphate + D-Glyceraldehyde 3-phosphate <=> D-Erythrose 4-phosphate + D-Xylulose 5-phosphate (R01067, EC 2.2.1.1). Catalysed by transketolase: tktA (BN1209_1513).
8) D-Erythrose 4-phosphate + Glycerone phosphate => Sedoheptulose 1,7-bisphosphate. Reaction R01829. No gene is listed for this step.
9) From the product of step 7: D-Erythrose 4-phosphate + D-Fructose 6-phosphate => Sedoheptulose 7-phosphate + D-Glyceraldehyde 3-phosphate. Sedoheptulose 7-phosphate + D-Glyceraldehyde 3-phosphate <=> D-Erythrose 4-phosphate + D-Fructose 6-phosphate (R08575, EC 2.2.1.2). Catalysed by transaldolase: talB (BN1209_0770).
10) From the product of step 8: Sedoheptulose 1,7-bisphosphate => Sedoheptulose 7-phosphate. Reaction R01845. No gene is listed for this step.
11) Sedoheptulose 7-phosphate + D-Glyceraldehyde 3-phosphate <=> D-Ribose 5-phosphate + D-Xylulose 5-phosphate (R01641, EC 2.2.1.1). Catalysed by transketolase: tktA.
12) D-Ribose 5-phosphate <=> D-Ribulose 5-phosphate (R01056, EC 5.3.1.6). Catalysed by ribose 5-phosphate isomerase A: rpiA (BN1209_0663), rpiA (BN1209_0087).
13) From the product of step 11: D-Xylulose 5-phosphate => D-Ribulose 5-phosphate. D-Ribulose 5-phosphate <=> D-Xylulose 5-phosphate (R01529, EC 5.1.3.1). Catalysed by ribulose-phosphate 3-epimerase: rpe (BN1209_1663).
14) D-Ribulose 5-phosphate => D-Ribulose 1,5-bisphosphate. Reaction R01523. No gene is listed for this step.

Further reactions
- (S)-Malate <=> Pyruvate + CO2. (S)-Malate + NADP+ <=> Pyruvate + CO2 + NADPH + H+ (R00216, EC 1.1.1.40). Catalysed by malate dehydrogenase (oxaloacetate-decarboxylating)(NADP+): BN1209_0537.
